PlantSEED subsystem: Calvin-Benson-Bassham cycle

Organism: Arabidopsis lyrata. PlantSEED functional roles with their genes and reactions; genes were assigned by protein similarity to curated Arabidopsis enzymes.

Fructose-bisphosphate aldolase class I (EC 4.1.2.13)
  genes: 490667, 484021, 900547, 492157, 482625, 906673, 492160, 860770
  beta-D-Fructose 1,6-bisphosphate <=> Glycerone-phosphate + Glyceraldehyde3-phosphate
  Sedoheptulose 1,7-bisphosphate <=> Glycerone-phosphate + D-Erythrose4-phosphate
Triosephosphate isomerase (EC 5.3.1.1)
  genes: 900526, 906963
  Glyceraldehyde3-phosphate <=> Glycerone-phosphate
Sedoheptulose-1,7-bisphosphatase (EC 3.1.3.37)
  genes: 907013
  H2O + Sedoheptulose 1,7-bisphosphate => Phosphate + Sedoheptulose7-phosphate
Transketolase (EC 2.2.1.1)
  genes: 486548, 912239
  Glyceraldehyde3-phosphate + beta-D-Fructose 6-phosphate <=> D-Xylulose5-phosphate + D-Erythrose4-phosphate
  Glyceraldehyde3-phosphate + Sedoheptulose7-phosphate <=> ribose-5-phosphate + D-Xylulose5-phosphate
Ribose 5-phosphate isomerase A (EC 5.3.1.6)
  genes: 484042, 896526, 894942
  ribose-5-phosphate <=> D-Ribulose5-phosphate
Phosphoribulokinase (EC 2.7.1.19)
  genes: 890765
  ATP + D-Ribulose5-phosphate <=> ADP + H+ + D-Ribulose 1,5-bisphosphate
Protein CP12, regulation of Calvin cycle via association/dissociation of PRK/CP12/GAPDH complex
  genes: 895539, 483917, 486746
  NADP + Phosphate + Glyceraldehyde3-phosphate <=> NADPH + H+ + 1,3-Bisphospho-D-glycerate
  ATP + D-Ribulose5-phosphate <=> ADP + H+ + D-Ribulose 1,5-bisphosphate
Ribulose bisphosphate carboxylase large chain (EC 4.1.1.39)
  genes: 876385, 475563, 475602
  O2 + D-Ribulose 1,5-bisphosphate => 2 H+ + 3-Phosphoglycerate + 2-Phosphoglycolate
  H2O + CO2 + D-Ribulose 1,5-bisphosphate <=> 2 H+ + 2 3-Phosphoglycerate
Ribulose bisphosphate carboxylase small chain (EC 4.1.1.39)
  genes: 475805, 494136, 494137
  O2 + D-Ribulose 1,5-bisphosphate => 2 H+ + 3-Phosphoglycerate + 2-Phosphoglycolate
  H2O + CO2 + D-Ribulose 1,5-bisphosphate <=> 2 H+ + 2 3-Phosphoglycerate
Phosphoglycerate kinase (EC 2.7.2.3)
  genes: 474689, 478641, 477124
  ATP + 3-Phosphoglycerate <=> ADP + 1,3-Bisphospho-D-glycerate
NADPH-dependent glyceraldehyde-3-phosphate dehydrogenase (EC 1.2.1.13)
  genes: 471443, 484431, 473747
  NADP + Phosphate + Glyceraldehyde3-phosphate <=> NADPH + H+ + 1,3-Bisphospho-D-glycerate
Fructose-1,6-bisphosphatase, type I (EC 3.1.3.11)
  genes: 891347, 485801, 496646
  H2O + beta-D-Fructose 1,6-bisphosphate <=> Phosphate + beta-D-Fructose 6-phosphate
Ribulose-phosphate 3-epimerase (EC 5.1.3.1)
  genes: 893120, 893115, 475014, 919384
  D-Ribulose5-phosphate <=> D-Xylulose5-phosphate

Class: Central Carbon

MetaCyc pathways covered: Calvin-Benson-Bassham cycle